A KEGG organism pathway
Organism: Citrobacter enshiensis (Prokaryotes > Bacteria > Enterobacteria > Citrobacter)
The steps and any description are KEGG's general ones. This genome's genes are matched to them by orthology.

Interactions and regulation (reference wiring, genes placed by orthology):
* ompF activates beta-Lactam antibiotics.
* beta-Lactam antibiotics inhibits mrcA, mrdA, ftsI and the complex of acrB + acrA + tolC/mdtQ.
* beta-Lactam antibiotics indirectly activates ampG and oppA group (oppA, oppB, oppC, oppD, oppF, P2W74_11385 [oppA], P2W74_14645 [oppA]).
* P2W74_07675 [ompC] activates beta-Lactam antibiotics.

Genes:
* ompF (P2W74_14820): porin OmpF [K09476]
* P2W74_07675: porin OmpC [K09475]
* ampG (P2W74_17300): muropeptide MFS transporter AmpG [K08218]
* oppA (P2W74_10650): oligopeptide ABC transporter substrate-binding protein OppA [K15580]
* P2W74_11385: peptide ABC transporter substrate-binding protein [K15580]
* P2W74_14645: ABC transporter substrate-binding protein [K15580]
* oppB (P2W74_10655): oligopeptide ABC transporter permease OppB [K15581]
* oppC (P2W74_10660): oligopeptide ABC transporter permease OppC [K15582]
* oppD (P2W74_10665): murein tripeptide/oligopeptide ABC transporter ATP-binding protein OppD [K15583]
* oppF (P2W74_10670): murein tripeptide/oligopeptide ABC transporter ATP-binding protein OppF [K10823]
* acrA (P2W74_17125): multidrug efflux RND transporter periplasmic adaptor subunit AcrA [K03585]
* acrB (P2W74_17130): efflux RND transporter permease AcrB [K18138]
* mdtQ (P2W74_08020): multidrug resistance outer membrane protein MdtQ [K18139]
* tolC (P2W74_03330): outer membrane channel protein TolC [K12340]
* mrcA (P2W74_01495): peptidoglycan glycosyltransferase/peptidoglycan DD-transpeptidase MrcA [K05366; EC 2.4.99.28, 3.4.16.4]
* mrdA (P2W74_16360): peptidoglycan DD-transpeptidase MrdA [K05515; EC 3.4.16.4]
* ftsI (P2W74_13830): peptidoglycan glycosyltransferase FtsI [K03587; EC 3.4.16.4]
* ftsI (P2W74_19120): peptidoglycan glycosyltransferase FtsI [K03587; EC 3.4.16.4]

This pathway is beta-Lactam resistance - Citrobacter enshiensis.
KEGG pathway cens01501
Class: Human Diseases > Drug resistance: antimicrobial
